EMBL GEMs Nocardia mikamii NBRC 108933: Glycine and Serine Metabolism
Organism: Nocardia mikamii NBRC 108933
10 reactions and 14 genes.
The model file names no subsystems; reactions are grouped by the subsystem or pathway that their identifiers have in BiGG, VMH, KEGG or MetaCyc, so a group may be only a fragment of its pathway.

- NADP+ + D-Serine <-> 2-Aminomalonate semialdehyde + H+ + NADPH in the cytosol. D-serine dehydrogenase, encoded by WP_063002182.1.
- NADP+ + L-Serine <-> 2-Aminomalonate semialdehyde + H+ + NADPH in the cytosol. L-serine dehydrogenase (EC 1.1.1.276), encoded by WP_062995209.1 or WP_063002182.1.
- ATP + (R)-Glycerate -> D-Glycerate 2-phosphate + ADP + H+ in the cytosol. Glycerate kinase (EC 2.7.1.31), encoded by WP_062995135.1.
- 3-Phospho-D-glycerate + NAD+ -> 3-Phosphohydroxypyruvate + H+ + NADH in the cytosol. Phosphoglycerate dehydrogenase (EC 1.1.1.95), encoded by WP_063000334.1 or WP_084512095.1.
- 3-Phosphohydroxypyruvate + L-Glutamate -> 2-Oxoglutarate + O-Phospho-L-serine in the cytosol. Phosphoserine transaminase (EC 2.6.1.52), encoded by WP_062994372.1.
- H2O + O-Phospho-L-serine -> Phosphate + L-Serine in the cytosol. Phosphoserine phosphatase (L-serine) (EC 3.1.3.3), encoded by WP_062999676.1 or WP_084461543.1.
- L-Serine + 5,6,7,8-Tetrahydrofolate <-> Glycine + H2O + 5,10-Methylenetetrahydrofolate in the cytosol. Glycine hydroxymethyltransferase, reversible (EC 2.1.2.1), encoded by WP_039780609.1.
- Acetyl-CoA + Glycine <-> L-2-Amino-3-oxobutanoate + CoA in the cytosol. Glycine C-acetyltransferase (EC 2.3.1.37), encoded by WP_062994683.1 or WP_062997121.1.
- L-Serine -> Ammonium + Pyruvate in the cytosol. L-serine deaminase (EC 4.3.1.19), encoded by WP_036499322.1.
- NAD+ + L-Threonine -> L-2-Amino-3-oxobutanoate + H+ + NADH in the cytosol. L-threonine dehydrogenase (EC 1.1.1.103), encoded by WP_063002730.1 or WP_063920922.1.

Genes: WP_063002182.1, WP_039780609.1, WP_062994683.1, WP_062997121.1, WP_062995135.1, WP_062995209.1, WP_063000334.1, WP_084512095.1, WP_062994372.1, WP_062999676.1, WP_084461543.1, WP_036499322.1, WP_063002730.1, WP_063920922.1